EMBL GEMs Psychrilyobacter atlanticus DSM 19335: Transport, Inner Membrane
Organism: Psychrilyobacter atlanticus DSM 19335
107 reactions and 67 genes.
The model file names no subsystems; reactions are grouped by the subsystem or pathway that their identifiers have in BiGG, VMH, KEGG or MetaCyc, so a group may be only a fragment of its pathway.

1. 1,2 diacylglycerol transport via flipping (periplasm to cytoplasm, n-C14:0) (12DGR140tipp)
   1,2-Diacyl-sn-glycerol (ditetradecanoyl, n-C14:0) [periplasm] → 1,2-Diacyl-sn-glycerol (ditetradecanoyl, n-C14:0) [cytosol]

2. 1,2 diacylglycerol transport via flipping (periplasm to cytoplasm, n-C18:0) (12DGR180tipp)
   1,2-Diacyl-sn-glycerol (dioctadecanoyl, n-C18:0) [periplasm] → 1,2-Diacyl-sn-glycerol (dioctadecanoyl, n-C18:0) [cytosol]

3. 1,2 diacylglycerol transport via flipping (periplasm to cytoplasm, n-C18:1) (12DGR181tipp)
   1,2-Diacyl-sn-glycerol (dioctadec-11-enoyl, n-C18:1) [periplasm] → 1,2-Diacyl-sn-glycerol (dioctadec-11-enoyl, n-C18:1) [cytosol]

4. 2-Acyl-sn-glycero-3-phosphoethanolamine (n-C14:1) transporter via facilitated diffusion (periplasm) (2AGPE141tipp)
   2-Acyl-sn-glycero-3-phosphoethanolamine (n-C14:1) [periplasm] → 2-Acyl-sn-glycero-3-phosphoethanolamine (n-C14:1) [cytosol]

5. 2-Acyl-sn-glycero-3-phosphoglycerol (n-C12:0) transporter via facilitated diffusion (periplasm) (2AGPG120tipp)
   2-Acyl-sn-glycero-3-phosphoglycerol (n-C12:0) [periplasm] → 2-Acyl-sn-glycero-3-phosphoglycerol (n-C12:0) [cytosol]

6. 4 hydroxyphenylacetate transport in via proton symport periplasm (4HOXPACt2pp)
   H+ [periplasm] + 4-Hydroxyphenylacetate [periplasm] → H+ [cytosol] + 4-Hydroxyphenylacetate [cytosol]
   Genes: WP_028857198.1

7. Acetoacetate transport via proton symport  (periplasm) (ACACt2pp)
   Acetoacetate [periplasm] + H+ [periplasm] ⇌ Acetoacetate [cytosol] + H+ [cytosol]
   Genes: WP_051251608.1

8. N-Acetyl-D-glucosamine transport via PEP:Pyr PTS  (periplasm) (ACGAptspp)
   Phosphoenolpyruvate [cytosol] + N-Acetyl-D-glucosamine [periplasm] → N-Acetyl-D-glucosamine 6-phosphate [cytosol] + Pyruvate [cytosol]
   Genes: (WP_028855252.1 and WP_028855861.1) or (WP_028855860.1 and WP_028855861.1 and WP_084140796.1) or (WP_028855860.1 and WP_028855861.1 and WP_028856662.1 and WP_028857578.1)

9. N-acetylmuramate transport via PEP:Pyr PTS (periplasm) (ACMUMptspp)
   Phosphoenolpyruvate [cytosol] + N-Acetylmuramate [periplasm] → N-acetylmuramate 6-phosphate [cytosol] + Pyruvate [cytosol]
   Genes: WP_028855860.1 and WP_028855861.1 and WP_028856329.1 and WP_028857578.1

10. Adenine transport via proton symport (reversible) (periplasm) (ADEt2rpp)
   Adenine [periplasm] + H+ [periplasm] ⇌ Adenine [cytosol] + H+ [cytosol]
   Genes: WP_028856377.1 or WP_028856896.1

11. D-alanyl-D-alanine (DalaDala) transport via ABC system (periplasm) (ALAALAabcpp)
   ATP [cytosol] + H2O [cytosol] + D-Alanyl-D-alanine [periplasm] → ADP [cytosol] + D-Alanyl-D-alanine [cytosol] + H+ [cytosol] + Phosphate [cytosol]
   Genes: (WP_028855713.1 and WP_028855714.1 and WP_028856426.1 and WP_028857275.1 and WP_051251817.1) or (WP_028855713.1 and WP_028855714.1 and WP_028856426.1 and WP_028857657.1 and WP_051251817.1) or (WP_028855713.1 and WP_028856426.1 and WP_028857275.1 and WP_051251618.1 and WP_051251817.1)

12. L-alanine transport in via sodium symport (periplasm) (ALAt4pp)
   L-Alanine [periplasm] + Sodium [periplasm] → L-Alanine [cytosol] + Sodium [cytosol]
   Genes: WP_037030021.1

13. L-aspartate transport in via proton symport (periplasm) (ASPt2pp)
   L-Aspartate [periplasm] + H+ [periplasm] → L-Aspartate [cytosol] + H+ [cytosol]
   Genes: WP_028857426.1 or WP_028857428.1

14. Butyrate transport via proton symport, reversible (periplasm) (BUTt2rpp)
   Butyrate (n-C4:0) [periplasm] + H+ [periplasm] ⇌ Butyrate (n-C4:0) [cytosol] + H+ [cytosol]
   Genes: WP_051251608.1

15. Benzoate transport in via proton symport (periplasm) (BZt1pp)
   H+ [periplasm] + Benzoate [periplasm] → H+ [cytosol] + Benzoate [cytosol]
   Genes: WP_084140942.1

16. Catechol transport via diffusion   periplasm (CATECHOLtpp)
   Catechol [periplasm] ⇌ Catechol [cytosol]

17. L-Cysteinylglycine (Cys-Gly) transport via ABC system (periplasm) (CGLYabcpp)
   ATP [cytosol] + H2O [cytosol] + Cys-Gly [periplasm] → ADP [cytosol] + Cys-Gly [cytosol] + H+ [cytosol] + Phosphate [cytosol]
   Genes: (WP_028855713.1 and WP_028855714.1 and WP_028856426.1 and WP_028857275.1 and WP_051251817.1) or (WP_028855713.1 and WP_028855714.1 and WP_028856426.1 and WP_028857657.1 and WP_051251817.1) or (WP_028855713.1 and WP_028856426.1 and WP_028857275.1 and WP_051251618.1 and WP_051251817.1)

18. Choline transport via proton symport (periplasm) (CHLt2pp)
   Choline [periplasm] + H+ [periplasm] → Choline [cytosol] + H+ [cytosol]
   Genes: WP_051251653.1 or WP_084140857.1

19. CO2 transporter via diffusion (periplasm) (CO2tpp)
   CO2 [periplasm] ⇌ CO2 [cytosol]
   Genes: none (spontaneous)

20. P-cresol transport out via proton antiport (periplasm) (CRESt2ipp)
   P-Cresol [cytosol] + H+ [periplasm] → H+ [cytosol] + P-Cresol [periplasm]

21. D-alanine transport in via proton symport (periplasm) (DALAt2pp)
   D-Alanine [periplasm] + H+ [periplasm] → D-Alanine [cytosol] + H+ [cytosol]

22. Ethanol reversible transport via diffusion (periplasm) (ETOHtrpp)
   Ethanol [periplasm] ⇌ Ethanol [cytosol]
   Genes: none (spontaneous)

23. Iron (II) transport via ABC system (GTP) (periplasm) (FE2Gabcpp)
   GTP [cytosol] + H2O [cytosol] + Fe2+ [periplasm] → Fe2+ [cytosol] + GDP [cytosol] + H+ [cytosol] + Phosphate [cytosol]
   Genes: WP_028856612.1

24. Iron (III) transport via ABC system (GTP) (periplasm) (FE3Gabcpp)
   GTP [cytosol] + H2O [cytosol] + Fe3+ [periplasm] → Fe3+ [cytosol] + GDP [cytosol] + H+ [cytosol] + Phosphate [cytosol]
   Genes: WP_028856612.1

25. Enterochelin transport (secretion) (FEENTERtpp)
   Enterochelin [cytosol] + H+ [periplasm] → H+ [cytosol] + Enterochelin [periplasm]

26. Sn-glycerol-3-phosphocholine transport via ABC system (periplasm) (G3PCabcpp)
   ATP [cytosol] + H2O [cytosol] + Sn-Glycero-3-phosphocholine [periplasm] → ADP [cytosol] + Sn-Glycero-3-phosphocholine [cytosol] + H+ [cytosol] + Phosphate [cytosol]

27. Sn-glycerol-3-phosphoethanolamine transport via ABC system (periplasm) (G3PEabcpp)
   ATP [cytosol] + H2O [cytosol] + Sn-Glycero-3-phosphoethanolamine [periplasm] → ADP [cytosol] + Sn-Glycero-3-phosphoethanolamine [cytosol] + H+ [cytosol] + Phosphate [cytosol]

28. Sn-glycerol-3-phosphoethanolamine transport via ABC system (periplasm) (G3PIabcpp)
   ATP [cytosol] + H2O [cytosol] + Sn-Glycero-3-phospho-1-inositol [periplasm] → ADP [cytosol] + Sn-Glycero-3-phospho-1-inositol [cytosol] + H+ [cytosol] + Phosphate [cytosol]

29. Sn-glycerol-3-phosphoserine transport via ABC system (periplasm) (G3PSabcpp)
   ATP [cytosol] + H2O [cytosol] + Glycerophosphoserine [periplasm] → ADP [cytosol] + Glycerophosphoserine [cytosol] + H+ [cytosol] + Phosphate [cytosol]

30. D-galactose transport via ABC system (periplasm) (GALabcpp), EC 3.6.3.17
   ATP [cytosol] + H2O [cytosol] + D-Galactose [periplasm] → ADP [cytosol] + D-Galactose [cytosol] + H+ [cytosol] + Phosphate [cytosol]
   Genes: WP_028855909.1 and WP_028855910.1 and WP_028855911.1

31. D-glucose transport via ABC system (periplasm) (GLCabcpp), EC 3.6.3.17
   ATP [cytosol] + H2O [cytosol] + D-Glucose [periplasm] → ADP [cytosol] + D-Glucose [cytosol] + H+ [cytosol] + Phosphate [cytosol]
   Genes: WP_028855909.1 and WP_028855910.1 and WP_028855911.1

32. D-gluconate transport via proton symport, reversible (periplasm) (GLCNt2rpp)
   D-Gluconate [periplasm] + H+ [periplasm] ⇌ D-Gluconate [cytosol] + H+ [cytosol]
   Genes: WP_028855111.1

33. D-glucose transport via PEP:Pyr PTS (periplasm) (GLCptspp)
   Phosphoenolpyruvate [cytosol] + D-Glucose [periplasm] → D-Glucose 6-phosphate [cytosol] + Pyruvate [cytosol]
   Genes: (WP_028855861.1 and WP_028857578.1) or (WP_028855860.1 and WP_028855861.1 and WP_028856526.1 and WP_028857578.1) or (WP_028855860.1 and WP_028855861.1 and WP_028856662.1 and WP_028857578.1)

34. L-glutamate transport via proton symport, reversible (periplasm) (GLUt2rpp)
   L-Glutamate [periplasm] + H+ [periplasm] ⇌ L-Glutamate [cytosol] + H+ [cytosol]
   Genes: WP_028857426.1 or WP_028857428.1

35. Na+/glutamate symport (periplasm) (GLUt4pp)
   L-Glutamate [periplasm] + Sodium [periplasm] → L-Glutamate [cytosol] + Sodium [cytosol]
   Genes: WP_028856280.1

36. Glyceraldehyde facilitated diffusion (periplasm) (GLYALDtpp)
   D-Glyceraldehyde [periplasm] ⇌ D-Glyceraldehyde [cytosol]
   Genes: WP_028855009.1

37. Glycine betaine transport via proton symport (periplasm) (GLYBt2pp)
   Glycine betaine [periplasm] + H+ [periplasm] → Glycine betaine [cytosol] + H+ [cytosol]
   Genes: WP_084140857.1

38. Glycerol-3-phosphate : phosphate antiporter (periplasm) (GLYC3Pt6pp)
   Phosphate [cytosol] + Glycerol 3-phosphate [periplasm] → Glycerol 3-phosphate [cytosol] + Phosphate [periplasm]

39. Glycolate transport via proton symport, reversible (periplasm) (GLYCLTt2rpp)
   Glycolate [periplasm] + H+ [periplasm] ⇌ Glycolate [cytosol] + H+ [cytosol]
   Genes: WP_028857625.1

40. Glycerol transport via channel (periplasm) (GLYCtpp)
   Glycerol [cytosol] ⇌ Glycerol [periplasm]
   Genes: WP_028855009.1 (can also be spontaneous)

41. Glycine transport in via proton symport (periplasm) (GLYt2pp)
   Glycine [periplasm] + H+ [periplasm] → Glycine [cytosol] + H+ [cytosol]
   Genes: WP_084140857.1

42. Glycine transport in via sodium symport (periplasm) (GLYt4pp)
   Glycine [periplasm] + Sodium [periplasm] → Glycine [cytosol] + Sodium [cytosol]
   Genes: WP_037030021.1

43. H2O transport via diffusion (periplasm) (H2Otpp)
   H2O [periplasm] ⇌ H2O [cytosol]
   Genes: WP_028855594.1 (can also be spontaneous)

44. Hydrogen transport diffusion (periplasm) (H2tpp)
   H2 [periplasm] ⇌ H2 [cytosol]
   Genes: none (spontaneous)

45. Hexanoate transport via proton symport, reversible (periplasm) (HEXt2rpp)
   H+ [periplasm] + Hexanoate (n-C6:0) [periplasm] ⇌ H+ [cytosol] + Hexanoate (n-C6:0) [cytosol]
   Genes: WP_051251608.1

46. Indole transport via proton symport, irreversible (periplasm) (INDOLEt2pp)
   H+ [cytosol] + Indole [cytosol] → H+ [periplasm] + Indole [periplasm]
   Genes: WP_084140825.1

47. Na+/myo-inositol symporter (periplasm) (INOSTt4pp)
   Myo-Inositol [periplasm] + Sodium [periplasm] → Myo-Inositol [cytosol] + Sodium [cytosol]
   Genes: WP_084140943.1

48. KDO(2)-lipid IV A transport via ABC system (periplasm) (K2L4Aabcpp)
   ATP [cytosol] + H2O [cytosol] + KDO(2)-lipid IV(A) [cytosol] → ADP [cytosol] + H+ [cytosol] + Phosphate [cytosol] + KDO(2)-lipid IV(A) [periplasm]
   Genes: WP_028855155.1 or WP_028856232.1

49. L-alanyl-L-glutamate transport in via proton symport (periplasm) (LALALGLUtpp)
   L-alanine-L-glutamate [periplasm] + H+ [periplasm] → L-alanine-L-glutamate [cytosol] + H+ [cytosol]
   Genes: WP_028855384.1 or WP_037029286.1 or WP_051251678.1

50. Lactose transport via proton aniport (periplasm) (LCTSt3ipp)
   Lactose [cytosol] + H+ [periplasm] → H+ [cytosol] + Lactose [periplasm]
   Genes: WP_028857005.1

51. L-lysine transport out via proton antiport (cytoplasm to periplasm) (LYSt3pp)
   L-Lysine [cytosol] + H+ [periplasm] → H+ [cytosol] + L-Lysine [periplasm]
   Genes: WP_028857028.1

52. Methanol reversible transport via diffusion (periplasm) (MEOHtrpp)
   Methanol [periplasm] ⇌ Methanol [cytosol]
   Genes: none (spontaneous)

53. Nickel transport out via antiport (periplasm) (NI2t4pp)
   Nickel [cytosol] + H+ [periplasm] + Potassium [periplasm] → H+ [cytosol] + Potassium [cytosol] + Nickel [periplasm]

54. Oxalate:Formate antiporter (periplasm) (OXFOt4pp)
   Formate [cytosol] + Oxalate [periplasm] ⇌ Oxalate [cytosol] + Formate [periplasm]
   Genes: WP_028857596.1

55. Phosphatidate transport via ABC system (n-C12:0, periplasm) (PA120abcpp)
   ATP [cytosol] + H2O [cytosol] + 1,2-didodecanoyl-sn-glycerol 3-phosphate [cytosol] → ADP [cytosol] + H+ [cytosol] + Phosphate [cytosol] + 1,2-didodecanoyl-sn-glycerol 3-phosphate [periplasm]
   Genes: WP_028855155.1 or WP_028856232.1 or WP_051251671.1

56. Phosphatidate transport via ABC system (n-C14:0, periplasm) (PA140abcpp)
   ATP [cytosol] + H2O [cytosol] + 1,2-ditetradecanoyl-sn-glycerol 3-phosphate [cytosol] → ADP [cytosol] + H+ [cytosol] + Phosphate [cytosol] + 1,2-ditetradecanoyl-sn-glycerol 3-phosphate [periplasm]
   Genes: WP_028855155.1 or WP_028856232.1 or WP_051251671.1

57. Phosphatidate transport via ABC system (n-C14:1, periplasm) (PA141abcpp)
   ATP [cytosol] + H2O [cytosol] + 1,2-ditetradec-7-enoyl-sn-glycerol 3-phosphate [cytosol] → ADP [cytosol] + H+ [cytosol] + Phosphate [cytosol] + 1,2-ditetradec-7-enoyl-sn-glycerol 3-phosphate [periplasm]
   Genes: WP_028855155.1 or WP_028856232.1 or WP_051251671.1

58. Phosphatidate transport via ABC system (n-C16:0, periplasm) (PA160abcpp)
   ATP [cytosol] + H2O [cytosol] + 1,2-dihexadecanoyl-sn-glycerol 3-phosphate [cytosol] → ADP [cytosol] + H+ [cytosol] + Phosphate [cytosol] + 1,2-dihexadecanoyl-sn-glycerol 3-phosphate [periplasm]
   Genes: WP_028855155.1 or WP_028856232.1 or WP_051251671.1

59. Phosphatidate transport via ABC system (n-C16:1, periplasm) (PA161abcpp)
   ATP [cytosol] + H2O [cytosol] + 1,2-dihexadec-9-enoyl-sn-glycerol 3-phosphate [cytosol] → ADP [cytosol] + H+ [cytosol] + Phosphate [cytosol] + 1,2-dihexadec-9-enoyl-sn-glycerol 3-phosphate [periplasm]
   Genes: WP_028855155.1 or WP_028856232.1 or WP_051251671.1

60. Phosphatidate transport via ABC system (n-C18:0, periplasm) (PA180abcpp)
   ATP [cytosol] + H2O [cytosol] + 1,2-dioctadecanoyl-sn-glycerol 3-phosphate [cytosol] → ADP [cytosol] + H+ [cytosol] + Phosphate [cytosol] + 1,2-dioctadecanoyl-sn-glycerol 3-phosphate [periplasm]
   Genes: WP_028855155.1 or WP_028856232.1 or WP_051251671.1

61. Phosphatidate transport via ABC system (n-C18:1, periplasm) (PA181abcpp)
   ATP [cytosol] + H2O [cytosol] + 1,2-dioctadec-11-enoyl-sn-glycerol 3-phosphate [cytosol] → ADP [cytosol] + H+ [cytosol] + Phosphate [cytosol] + 1,2-dioctadec-11-enoyl-sn-glycerol 3-phosphate [periplasm]
   Genes: WP_028855155.1 or WP_028856232.1 or WP_051251671.1

62. Phosphatidylethanolamine transport via ABC system (n-C12:0, periplasm) (PE120abcpp)
   ATP [cytosol] + H2O [cytosol] + Phosphatidylethanolamine (didodecanoyl, n-C12:0) [cytosol] → ADP [cytosol] + H+ [cytosol] + Phosphate [cytosol] + Phosphatidylethanolamine (didodecanoyl, n-C12:0) [periplasm]
   Genes: WP_028855155.1 or WP_028856232.1 or WP_028857404.1 or WP_051251671.1

63. Phosphatidylethanolamine transport via ABC system (n-C14:0, periplasm) (PE140abcpp)
   ATP [cytosol] + H2O [cytosol] + Phosphatidylethanolamine (ditetradecanoyl, n-C14:0) [cytosol] → ADP [cytosol] + H+ [cytosol] + Phosphate [cytosol] + Phosphatidylethanolamine (ditetradecanoyl, n-C14:0) [periplasm]
   Genes: WP_028855155.1 or WP_028856232.1 or WP_051251671.1

64. Phosphatidylethanolamine transport via ABC system (n-C14:1, periplasm) (PE141abcpp)
   ATP [cytosol] + H2O [cytosol] + Phosphatidylethanolamine (ditetradec-7-enoyl, n-C14:1) [cytosol] → ADP [cytosol] + H+ [cytosol] + Phosphate [cytosol] + Phosphatidylethanolamine (ditetradec-7-enoyl, n-C14:1) [periplasm]
   Genes: WP_028855155.1 or WP_028856232.1 or WP_051251671.1

65. Phosphatidylethanolamine transport via ABC system (n-C16:0, periplasm) (PE160abcpp)
   ATP [cytosol] + H2O [cytosol] + Phosphatidylethanolamine (dihexadecanoyl, n-C16:0) [cytosol] → ADP [cytosol] + H+ [cytosol] + Phosphate [cytosol] + Phosphatidylethanolamine (dihexadecanoyl, n-C16:0) [periplasm]
   Genes: WP_028855155.1 or WP_028856232.1 or WP_028857404.1 or WP_051251671.1

66. Phosphatidylethanolamine transport via ABC system (n-C16:1, periplasm) (PE161abcpp)
   ATP [cytosol] + H2O [cytosol] + Phosphatidylethanolamine (dihexadec-9enoyl, n-C16:1) [cytosol] → ADP [cytosol] + H+ [cytosol] + Phosphate [cytosol] + Phosphatidylethanolamine (dihexadec-9enoyl, n-C16:1) [periplasm]
   Genes: WP_028855155.1 or WP_028856232.1 or WP_028857404.1 or WP_051251671.1

67. Phosphatidylethanolamine transport via ABC system (n-C18:0, periplasm) (PE180abcpp)
   ATP [cytosol] + H2O [cytosol] + Phosphatidylethanolamine (dioctadecanoyl, n-C18:0) [cytosol] → ADP [cytosol] + H+ [cytosol] + Phosphate [cytosol] + Phosphatidylethanolamine (dioctadecanoyl, n-C18:0) [periplasm]
   Genes: WP_028855155.1 or WP_028856232.1 or WP_028857404.1 or WP_051251671.1

68. Phosphatidylethanolamine transport via ABC system (n-C18:1, periplasm) (PE181abcpp)
   ATP [cytosol] + H2O [cytosol] + Phosphatidylethanolamine (dioctadec-11-enoyl, n-C18:1) [cytosol] → ADP [cytosol] + H+ [cytosol] + Phosphate [cytosol] + Phosphatidylethanolamine (dioctadec-11-enoyl, n-C18:1) [periplasm]
   Genes: WP_028855155.1 or WP_028856232.1 or WP_028857404.1 or WP_051251671.1

69. Phosphatidylglycerol transport via ABC system (n-C12:0, periplasm) (PG120abcpp)
   ATP [cytosol] + H2O [cytosol] + Phosphatidylglycerol (didodecanoyl, n-C12:0) [cytosol] → ADP [cytosol] + H+ [cytosol] + Phosphate [cytosol] + Phosphatidylglycerol (didodecanoyl, n-C12:0) [periplasm]
   Genes: WP_028855155.1 or WP_028856232.1 or WP_051251671.1

70. Phosphatidylglycerol transport via ABC system (n-C14:0, periplasm) (PG140abcpp)
   ATP [cytosol] + H2O [cytosol] + Phosphatidylglycerol (ditetradecanoyl, n-C14:0) [cytosol] → ADP [cytosol] + H+ [cytosol] + Phosphate [cytosol] + Phosphatidylglycerol (ditetradecanoyl, n-C14:0) [periplasm]
   Genes: WP_028855155.1 or WP_028856232.1 or WP_051251671.1

71. Phosphatidylglycerol transport via ABC system (n-C14:1, periplasm) (PG141abcpp)
   ATP [cytosol] + H2O [cytosol] + Phosphatidylglycerol (ditetradec-7-enoyl, n-C14:1) [cytosol] → ADP [cytosol] + H+ [cytosol] + Phosphate [cytosol] + Phosphatidylglycerol (ditetradec-7-enoyl, n-C14:1) [periplasm]
   Genes: WP_028855155.1 or WP_028856232.1 or WP_051251671.1

72. Phosphatidylglycerol transport via ABC system (n-C16:0, periplasm) (PG160abcpp)
   ATP [cytosol] + H2O [cytosol] + Phosphatidylglycerol (dihexadecanoyl, n-C16:0) [cytosol] → ADP [cytosol] + H+ [cytosol] + Phosphate [cytosol] + Phosphatidylglycerol (dihexadecanoyl, n-C16:0) [periplasm]
   Genes: WP_028855155.1 or WP_028856232.1 or WP_051251671.1

73. Phosphatidylglycerol transport via ABC system (n-C16:1, periplasm) (PG161abcpp)
   ATP [cytosol] + H2O [cytosol] + Phosphatidylglycerol (dihexadec-9-enoyl, n-C16:1) [cytosol] → ADP [cytosol] + H+ [cytosol] + Phosphate [cytosol] + Phosphatidylglycerol (dihexadec-9-enoyl, n-C16:1) [periplasm]
   Genes: WP_028855155.1 or WP_028856232.1 or WP_051251671.1

74. Phosphatidylglycerol transport via ABC system (n-C18:0, periplasm) (PG180abcpp)
   ATP [cytosol] + H2O [cytosol] + Phosphatidylglycerol (dioctadecanoyl, n-C18:0) [cytosol] → ADP [cytosol] + H+ [cytosol] + Phosphate [cytosol] + Phosphatidylglycerol (dioctadecanoyl, n-C18:0) [periplasm]
   Genes: WP_028855155.1 or WP_028856232.1 or WP_051251671.1

75. Phosphatidylglycerol transport via ABC system (n-C18:1, periplasm) (PG181abcpp)
   ATP [cytosol] + H2O [cytosol] + Phosphatidylglycerol (dioctadec-11-enoyl, n-C18:1) [cytosol] → ADP [cytosol] + H+ [cytosol] + Phosphate [cytosol] + Phosphatidylglycerol (dioctadec-11-enoyl, n-C18:1) [periplasm]
   Genes: WP_028855155.1 or WP_028856232.1 or WP_051251671.1

76. Phosphatidylglycerophosphate transport via ABC system (n-C12:0, periplasm) (PGP120abcpp)
   ATP [cytosol] + H2O [cytosol] + Phosphatidylglycerophosphate (didodecanoyl, n-C12:0) [cytosol] → ADP [cytosol] + H+ [cytosol] + Phosphate [cytosol] + Phosphatidylglycerophosphate (didodecanoyl, n-C12:0) [periplasm]
   Genes: WP_028855155.1 or WP_028856232.1 or WP_028857404.1 or WP_051251671.1

77. Phosphatidylglycerophosphate transport via ABC system (n-C14:0, periplasm) (PGP140abcpp)
   ATP [cytosol] + H2O [cytosol] + Phosphatidylglycerophosphate (ditetradecanoyl, n-C14:0) [cytosol] → ADP [cytosol] + H+ [cytosol] + Phosphate [cytosol] + Phosphatidylglycerophosphate (ditetradecanoyl, n-C14:0) [periplasm]
   Genes: WP_028855155.1 or WP_028856232.1 or WP_051251671.1

78. Phosphatidylglycerophosphate transport via ABC system (n-C14:1, periplasm) (PGP141abcpp)
   ATP [cytosol] + H2O [cytosol] + Phosphatidylglycerophosphate (ditetradec-7-enoyl, n-C14:1) [cytosol] → ADP [cytosol] + H+ [cytosol] + Phosphate [cytosol] + Phosphatidylglycerophosphate (ditetradec-7-enoyl, n-C14:1) [periplasm]
   Genes: WP_028855155.1 or WP_028856232.1 or WP_051251671.1

79. Phosphatidylglycerophosphate transport via ABC system (n-C16:0, periplasm) (PGP160abcpp)
   ATP [cytosol] + H2O [cytosol] + Phosphatidylglycerophosphate (dihexadecanoyl, n-C16:0) [cytosol] → ADP [cytosol] + H+ [cytosol] + Phosphate [cytosol] + Phosphatidylglycerophosphate (dihexadecanoyl, n-C16:0) [periplasm]
   Genes: WP_028855155.1 or WP_028856232.1 or WP_028857404.1 or WP_051251671.1

80. Phosphatidylglycerophosphate transport via ABC system (n-C16:1, periplasm) (PGP161abcpp)
   ATP [cytosol] + H2O [cytosol] + Phosphatidylglycerophosphate (dihexadec-9-enoyl, n-C16:1) [cytosol] → ADP [cytosol] + H+ [cytosol] + Phosphate [cytosol] + Phosphatidylglycerophosphate (dihexadec-9-enoyl, n-C16:1) [periplasm]
   Genes: WP_028855155.1 or WP_028856232.1 or WP_028857404.1 or WP_051251671.1

81. Phosphatidylglycerophosphate transport via ABC system (n-C18:0, periplasm) (PGP180abcpp)
   ATP [cytosol] + H2O [cytosol] + Phosphatidylglycerophosphate (dioctadecanoyl, n-C18:0) [cytosol] → ADP [cytosol] + H+ [cytosol] + Phosphate [cytosol] + Phosphatidylglycerophosphate (dioctadecanoyl, n-C18:0) [periplasm]
   Genes: WP_028855155.1 or WP_028856232.1 or WP_028857404.1 or WP_051251671.1

82. Phosphatidylglycerophosphate transport via ABC system (n-C18:1, periplasm) (PGP181abcpp)
   ATP [cytosol] + H2O [cytosol] + Phosphatidylglycerophosphate (dioctadec-11-enoyl, n-C18:1) [cytosol] → ADP [cytosol] + H+ [cytosol] + Phosphate [cytosol] + Phosphatidylglycerophosphate (dioctadec-11-enoyl, n-C18:1) [periplasm]
   Genes: WP_028855155.1 or WP_028856232.1 or WP_028857404.1 or WP_051251671.1

83. Protoheme transport via ABC system (periplasm) (PHEMEabcpp), EC 3.6.3.41
   ATP [cytosol] + H2O [cytosol] + Protoheme [cytosol] → ADP [cytosol] + H+ [cytosol] + Phosphate [cytosol] + Protoheme [periplasm]
   Genes: WP_028855137.1 and WP_028855783.1 and WP_084140854.1

84. Pantothenate sodium symporter (periplasm) (PNTOt4pp)
   Sodium [periplasm] + (R)-Pantothenate [periplasm] → Sodium [cytosol] + (R)-Pantothenate [cytosol]
   Genes: WP_028855732.1

85. Inorganic diphosphatase (one proton translocation) (periplasm) (PPA_1pp), EC 3.6.1.1
   H2O [cytosol] + Diphosphate [cytosol] → 2 Phosphate [cytosol] + H+ [periplasm]
   Genes: WP_028855048.1

86. 3-phenylpropionate transport via proton symport, reversible (periplasm) (PPPNt2rpp)
   H+ [periplasm] + Phenylpropanoate [periplasm] ⇌ H+ [cytosol] + Phenylpropanoate [cytosol]
   Genes: WP_028856492.1

87. L-Prolinylglycine (Pro-Gly) transport via ABC system (periplasm) (PROGLYabcpp)
   ATP [cytosol] + H2O [cytosol] + L-Prolinylglycine [periplasm] → ADP [cytosol] + H+ [cytosol] + Phosphate [cytosol] + L-Prolinylglycine [cytosol]
   Genes: (WP_028855713.1 and WP_028855714.1 and WP_028856426.1 and WP_028857275.1 and WP_051251817.1) or (WP_028855713.1 and WP_028855714.1 and WP_028856426.1 and WP_028857657.1 and WP_051251817.1) or (WP_028855713.1 and WP_028856426.1 and WP_028857275.1 and WP_051251618.1 and WP_051251817.1)

88. Putrescine transport via ABC system (periplasm) (PTRCabcpp), EC 3.6.3.31
   ATP [cytosol] + H2O [cytosol] + Putrescine [periplasm] → ADP [cytosol] + H+ [cytosol] + Phosphate [cytosol] + Putrescine [cytosol]
   Genes: WP_037029298.1

89. Putrescine/ornithine antiporter (periplasm) (PTRCORNt7pp)
   Ornithine [cytosol] + Putrescine [periplasm] ⇌ Putrescine [cytosol] + Ornithine [periplasm]

90. Arginine/ornithine antiporter (periplasm) (ARGORNt7pp)
   Ornithine [cytosol] + L-Arginine [periplasm] ⇌ L-Arginine [cytosol] + Ornithine [periplasm]

91. L-arginine transport out via proton antiport (cytoplasm to periplasm) (ARGt3pp)
   L-Arginine [cytosol] + H+ [periplasm] → H+ [cytosol] + L-Arginine [periplasm]
   Genes: WP_028857028.1

92. D-ribose transport via ABC system (periplasm) (RIBabcpp), EC 3.6.3.17
   ATP [cytosol] + H2O [cytosol] + D-Ribose [periplasm] → ADP [cytosol] + H+ [cytosol] + Phosphate [cytosol] + D-Ribose [cytosol]
   Genes: WP_028855162.1 and WP_028855163.1 and WP_028855165.1 and WP_051251569.1

93. L-serine via sodium symport (periplasm) (SERt4pp)
   Sodium [periplasm] + L-Serine [periplasm] → Sodium [cytosol] + L-Serine [cytosol]
   Genes: WP_037029344.1

94. L-threonine reversible transport via proton symport (periplasm) (THRt2rpp)
   H+ [periplasm] + L-Threonine [periplasm] ⇌ H+ [cytosol] + L-Threonine [cytosol]

95. L-threonine  via sodium symport (periplasm) (THRt4pp)
   Sodium [periplasm] + L-Threonine [periplasm] → Sodium [cytosol] + L-Threonine [cytosol]
   Genes: WP_037029344.1

96. Urea transport via facilitate diffusion (periplasm) (UREAtpp)
   Urea [periplasm] ⇌ Urea [cytosol]
   Genes: WP_028855009.1

97. L-valine reversible transport via proton symport (periplasm) (VALt2rpp)
   H+ [periplasm] + L-Valine [periplasm] ⇌ H+ [cytosol] + L-Valine [cytosol]

98. L-arabinose transport via proton symport (periplasm) (ARBt2rpp)
   L-Arabinose [periplasm] + H+ [periplasm] ⇌ L-Arabinose [cytosol] + H+ [cytosol]

99. L-arabinose transport via proton antiport (periplasm) (ARBt3ipp)
   L-Arabinose [cytosol] + H+ [periplasm] → H+ [cytosol] + L-Arabinose [periplasm]
   Genes: WP_028857005.1

100. L-cysteine uptake via ABC system (periplasm) (CYSabcpp), EC 3.6.3.21
   ATP [cytosol] + H2O [cytosol] + L-Cysteine [periplasm] → ADP [cytosol] + L-Cysteine [cytosol] + H+ [cytosol] + Phosphate [cytosol]
   Genes: WP_028855496.1 and WP_028855497.1 and WP_028856502.1

101. L-cysteine export via facilitated transport (CYStpp)
   L-Cysteine [cytosol] → L-Cysteine [periplasm]
   Genes: WP_084140859.1

102. D-arabinose transport via proton symport (periplasm) (DARBt2rpp)
   H+ [periplasm] + D Arabinose [periplasm] → H+ [cytosol] + D Arabinose [cytosol]

103. D-arabinose transport via proton antiport (periplasm) (DARBt3ipp)
   H+ [periplasm] + D Arabinose [cytosol] → H+ [cytosol] + D Arabinose [periplasm]
   Genes: WP_028857005.1 or WP_084140765.1

104. Glutathione export via ABC system (cytoplasm to periplasm) (GTHRDabc2pp)
   ATP [cytosol] + Reduced glutathione [cytosol] + H2O [cytosol] → ADP [cytosol] + H+ [cytosol] + Phosphate [cytosol] + Reduced glutathione [periplasm]

105. Reduced glutathione via ABC system (periplasm) (GTHRDabcpp)
   ATP [cytosol] + H2O [cytosol] + Reduced glutathione [periplasm] → ADP [cytosol] + Reduced glutathione [cytosol] + H+ [cytosol] + Phosphate [cytosol]
   Genes: WP_028855711.1 and WP_028855712.1 and WP_028857654.1 and WP_051251621.1

106. Melibiose transport in via symport (periplasm) (MELIBt2pp)
   H+ [periplasm] + Melibiose [periplasm] → H+ [cytosol] + Melibiose [cytosol]

107. Melibiose transport in via antiport (periplasm) (MELIBt3ipp)
   Melibiose [cytosol] + H+ [periplasm] → H+ [cytosol] + Melibiose [periplasm]
   Genes: WP_028857005.1